# Biotin metabolism - Pedobacter roseus
KEGG pathway proe00780
Organism: Pedobacter roseus (Prokaryotes > Bacteria > Bacteroidota > Pedobacter)
Derived from the reference map by orthology, which does not show that the pathway is active here.
Class: Metabolism > Metabolism of cofactors and vitamins

[Biotin biosynthesis, pimeloyl-ACP/CoA => biotin (module M00123, complete in this genome)]
1) Pimeloyl-[acyl-carrier protein] => 8-Amino-7-oxononanoate. Pimeloyl-[acyl-carrier protein] + L-Alanine <=> 8-Amino-7-oxononanoate + Acyl-carrier protein + CO2 (R10124, EC 2.3.1.47). Catalysed by 8-amino-7-oxononanoate synthase: H9L23_13415, H9L23_22510, H9L23_08915.
2) New starting compound: Pimeloyl-CoA => 8-Amino-7-oxononanoate. Pimeloyl-CoA + L-Alanine <=> 8-Amino-7-oxononanoate + CoA + CO2 (R03210, EC 2.3.1.47). Catalysed by 8-amino-7-oxononanoate synthase: H9L23_13415, H9L23_22510, H9L23_08915.
3) 8-Amino-7-oxononanoate => 7,8-Diaminononanoate. S-Adenosyl-L-methionine + 8-Amino-7-oxononanoate <=> S-Adenosyl-4-methylthio-2-oxobutanoate + 7,8-Diaminononanoate (R03231, EC 2.6.1.62). Catalysed by adenosylmethionine---8-amino-7-oxononanoate aminotransferase: bioA (H9L23_08755).
4) 7,8-Diaminononanoate => Dethiobiotin. ATP + 7,8-Diaminononanoate + CO2 <=> ADP + Orthophosphate + Dethiobiotin (R03182, EC 6.3.3.3). Catalysed by dethiobiotin synthetase: bioD (H9L23_08910).
5) Dethiobiotin => Biotin. Dethiobiotin + Sulfur donor + 2 S-Adenosyl-L-methionine + 2 e- + 2 H+ <=> Biotin + 2 L-Methionine + 2 5'-Deoxyadenosine (R01078, EC 2.8.1.6). Catalysed by biotin synthase: bioB (H9L23_09755).

[Pimeloyl-ACP biosynthesis, BioC-BioH pathway, malonyl-ACP => pimeloyl-ACP (module M00572, partly present)]
1) Malonyl-[acyl-carrier protein] => Malonyl-[acp] methyl ester. Reaction R09543. No gene is listed for this step.
2) Malonyl-[acp] methyl ester => 3-Ketoglutaryl-[acp] methyl ester. Malonyl-[acp] methyl ester + Malonyl-[acyl-carrier protein] <=> 3-Ketoglutaryl-[acp] methyl ester + CO2 + Acyl-carrier protein (R10115, EC 2.3.1.179). Catalysed by 3-oxoacyl-[acyl-carrier-protein] synthase II: fabF (H9L23_19930), fabF (H9L23_11440).
3) 3-Ketoglutaryl-[acp] methyl ester => 3-Hydroxyglutaryl-[acp] methyl ester. 3-Ketoglutaryl-[acp] methyl ester + NADPH + H+ <=> 3-Hydroxyglutaryl-[acp] methyl ester + NADP+ (R10116, EC 1.1.1.100). Catalysed by 3-oxoacyl-[acyl-carrier protein] reductase: fabG (H9L23_16755), H9L23_00320, H9L23_07960.
4) 3-Hydroxyglutaryl-[acp] methyl ester => Enoylglutaryl-[acp] methyl ester. 3-Hydroxyglutaryl-[acp] methyl ester <=> Enoylglutaryl-[acp] methyl ester + H2O (R10117, EC 4.2.1.59). Catalysed by 3-hydroxyacyl-[acyl-carrier-protein] dehydratase: H9L23_17845.
5) Enoylglutaryl-[acp] methyl ester => Glutaryl-[acp] methyl ester. Reaction R10118. No gene is listed for this step.
6) Glutaryl-[acp] methyl ester => 3-Ketopimeloyl-[acp] methyl ester. Glutaryl-[acp] methyl ester + Malonyl-[acyl-carrier protein] <=> 3-Ketopimeloyl-[acp] methyl ester + CO2 + Acyl-carrier protein (R10119, EC 2.3.1.179). Catalysed by 3-oxoacyl-[acyl-carrier-protein] synthase II: fabF.
7) 3-Ketopimeloyl-[acp] methyl ester => 3-Hydroxypimeloyl-[acp] methyl ester. 3-Ketopimeloyl-[acp] methyl ester + NADPH + H+ <=> 3-Hydroxypimeloyl-[acp] methyl ester + NADP+ (R10120, EC 1.1.1.100). Catalysed by 3-oxoacyl-[acyl-carrier protein] reductase: fabG, H9L23_00320, H9L23_07960.
8) 3-Hydroxypimeloyl-[acp] methyl ester => Enoylpimeloyl-[acp] methyl ester. 3-Hydroxypimeloyl-[acp] methyl ester <=> Enoylpimeloyl-[acp] methyl ester + H2O (R10121, EC 4.2.1.59). Catalysed by 3-hydroxyacyl-[acyl-carrier-protein] dehydratase: H9L23_17845.
9) Enoylpimeloyl-[acp] methyl ester => Pimeloyl-[acyl-carrier protein] methyl ester. Reaction R10122. No gene is listed for this step.
10) Pimeloyl-[acyl-carrier protein] methyl ester => Pimeloyl-[acyl-carrier protein]. Reaction R09725. No gene is listed for this step.

[Further reactions]
- 8-Amino-7-(carboxyamino)nonanoate => Dethiobiotin. 8-Amino-7-(carboxyamino)nonanoate + ATP <=> Dethiobiotin + ADP + Orthophosphate (R12934, EC 6.3.3.3). Catalysed by dethiobiotin synthetase: bioD.
- Biotin => Biotinyl-5'-AMP. ATP + Biotin <=> Diphosphate + Biotinyl-5'-AMP (R01074, EC 6.3.4.15). Catalysed by BirA family transcriptional regulator, biotin operon repressor / biotin---[acetyl-CoA-carboxylase] ligase: H9L23_22020.
- Biotinyl-5'-AMP => Holo-[carboxylase]. Biotinyl-5'-AMP + Apo-[carboxylase] <=> AMP + Holo-[carboxylase] (R05145, EC 6.3.4.15). Catalysed by BirA family transcriptional regulator, biotin operon repressor / biotin---[acetyl-CoA-carboxylase] ligase: H9L23_22020.

[Modules complete in this genome]
- Biotin biosynthesis, pimeloyl-ACP/CoA => biotin (M00123)
